A KEGG organism pathway
Organism: Legionella oakridgensis (Prokaryotes > Bacteria > other Gammaproteobacteria > Legionella)
The steps and any description are KEGG's general ones. This genome's genes are matched to them by orthology.

[Interactions and regulation (reference wiring, genes placed by orthology)]
  Key: -> activation, -| inhibition, => induced expression, =| repressed expression, --- binding, -+- dissociation, ..> indirect effect, -/- lost interaction, ... state change.
  cpxA -> cpxR
  cpxR => Loa_02675 [amiABC]; Loa_01944 [degP]; Loa_00153 [dsbA]; Loa_00741 [PPIA]
  Loa_01274 [acrA]/Loa_01018 [acrA]/Loa_02884 [acrA] --- Loa_02883 [acrB]/Loa_01017 [acrB]
  the complex of Loa_01274 [acrA]/Loa_01018 [acrA]/Loa_02884 [acrA] + Loa_02883 [acrB]/Loa_01017 [acrB] --- Loa_02501 [tolC]/Loa_00991 [tolC]
  Loa_02337 [lpxA] -> KDO2-lipid A

[Genes]
  pagP (Loa_02891): antimicrobial peptide resistance and lipid A acylation protein PagP [K12973; EC 2.3.1.251]
  cpxA (Loa_01775): signal transduction histidine kinase [K07640; EC 2.7.13.3]
  cpxR (Loa_01774): response regulators consisting of a CheY-like receiver domain and a winged-helix DNA-binding domain protein [K07662]
  Loa_02675: N-acetylmuramoyl-L-alanine amidase [K01448; EC 3.5.1.28]
  Loa_01944: periplasmic serine protease, Do/DeqQ family [K04771; EC 3.4.21.107]
  Loa_00153: putative dithiol-disulfide isomerase involved in polyketide biosynthesis [K03673; EC 1.8.4.15]
  Loa_00741: peptidyl-prolyl cis-trans isomerase rotamase - cyclophilin family [K03767; EC 5.2.1.8]
  Loa_01274: RND family efflux transporter, MFP subunit [K03585]
  Loa_01018: RND family efflux transporter, MFP subunit [K03585]
  Loa_02884: RND family efflux transporter, MFP subunit [K03585]
  Loa_02883: cation/multidrug efflux pump [K18138]
  Loa_01017: cation/multidrug efflux pump [K18138]
  Loa_02501: outer membrane protein [K12340]
  Loa_00991: type I secretion outer membrane protein, TolC family [K12340]
  Loa_02337: acyl-[acyl-carrier-protein]--UDP-N-acetylglucosamine O-acyltransferase [K00677; EC 2.3.1.129]

The pathway described above: Cationic antimicrobial peptide (CAMP) resistance - Legionella oakridgensis
KEGG pathway lok01503
Class: Human Diseases > Drug resistance: antimicrobial
